Pathway: Fatty acid elongation - Papilio machaon (common yellow swallowtail)
KEGG pathway pmac00062
Organism: Papilio machaon (common yellow swallowtail) (Eukaryotes > Animals > Insects > Lepidoptera)
Derived from the reference map by orthology, which does not show that the pathway is active here.
Class: Metabolism > Lipid metabolism

Fatty acid elongation in mitochondria (module M00085, complete in this genome):
1. Acyl-CoA + Acetyl-CoA => 3-Oxoacyl-CoA. Acyl-CoA + Acetyl-CoA <=> CoA + 3-Oxoacyl-CoA (R00391, EC 2.3.1.16). Catalysed by acetyl-CoA acyltransferase 2: 106716645, 106716779, yip2 (106716780); acetyl-CoA acyltransferase: Mtpbeta (106717388).
2. 3-Oxoacyl-CoA <=> (3S)-3-Hydroxyacyl-CoA. (3S)-3-Hydroxyacyl-CoA + NAD+ <=> 3-Oxoacyl-CoA + NADH + H+ (R01778, EC 1.1.1.211, 1.1.1.35). Catalysed by 3-hydroxyacyl-CoA dehydrogenase: 106713161, 3HCD (106713163); enoyl-CoA hydratase / long-chain 3-hydroxyacyl-CoA dehydrogenase: Mtpalpha (106719824).
3. (3S)-3-Hydroxyacyl-CoA <=> trans-2,3-Dehydroacyl-CoA. (3S)-3-Hydroxyacyl-CoA <=> trans-2,3-Dehydroacyl-CoA + H2O (R02685, EC 4.2.1.17). Catalysed by enoyl-CoA hydratase: Echs1 (106718227); enoyl-CoA hydratase / long-chain 3-hydroxyacyl-CoA dehydrogenase: Mtpalpha.
4. trans-2,3-Dehydroacyl-CoA => Acyl-CoA. Acyl-CoA + NADP+ <=> trans-2,3-Dehydroacyl-CoA + NADPH + H+ (R07162, EC 1.3.1.38). Catalysed by mitochondrial enoyl-[acyl-carrier protein] reductase / trans-2-enoyl-CoA reductase: 106712097, 106712126.
5. From the substrate of step 1: Butanoyl-CoA + Acetyl-CoA => 3-Oxohexanoyl-CoA. Acetyl-CoA + Butanoyl-CoA <=> CoA + 3-Oxohexanoyl-CoA (R01177, EC 2.3.1.16). Catalysed by acetyl-CoA acyltransferase 2: 106716645, 106716779, yip2; acetyl-CoA acyltransferase: Mtpbeta.
6. 3-Oxohexanoyl-CoA <=> (S)-Hydroxyhexanoyl-CoA. (S)-Hydroxyhexanoyl-CoA + NAD+ <=> 3-Oxohexanoyl-CoA + NADH + H+ (R04748, EC 1.1.1.211, 1.1.1.35). Catalysed by 3-hydroxyacyl-CoA dehydrogenase: 106713161, 3HCD; enoyl-CoA hydratase / long-chain 3-hydroxyacyl-CoA dehydrogenase: Mtpalpha.
7. (S)-Hydroxyhexanoyl-CoA <=> trans-Hex-2-enoyl-CoA. (S)-Hydroxyhexanoyl-CoA <=> trans-Hex-2-enoyl-CoA + H2O (R04749, EC 4.2.1.17). Catalysed by enoyl-CoA hydratase: Echs1; enoyl-CoA hydratase / long-chain 3-hydroxyacyl-CoA dehydrogenase: Mtpalpha.
8. trans-Hex-2-enoyl-CoA => Hexanoyl-CoA. trans-Hex-2-enoyl-CoA + NADPH + H+ <=> Hexanoyl-CoA + NADP+ (R06985, EC 1.3.1.38). Catalysed by mitochondrial enoyl-[acyl-carrier protein] reductase / trans-2-enoyl-CoA reductase: 106712097, 106712126.
9. Hexanoyl-CoA + Acetyl-CoA => 3-Oxooctanoyl-CoA. Hexanoyl-CoA + Acetyl-CoA <=> CoA + 3-Oxooctanoyl-CoA (R04747, EC 2.3.1.16). Catalysed by acetyl-CoA acyltransferase 2: 106716645, 106716779, yip2; acetyl-CoA acyltransferase: Mtpbeta.
10. 3-Oxooctanoyl-CoA <=> (S)-3-Hydroxyoctanoyl-CoA. (S)-3-Hydroxyoctanoyl-CoA + NAD+ <=> 3-Oxooctanoyl-CoA + NADH + H+ (R04745, EC 1.1.1.211, 1.1.1.35). Catalysed by 3-hydroxyacyl-CoA dehydrogenase: 106713161, 3HCD; enoyl-CoA hydratase / long-chain 3-hydroxyacyl-CoA dehydrogenase: Mtpalpha.
11. (S)-3-Hydroxyoctanoyl-CoA <=> trans-Oct-2-enoyl-CoA. (S)-3-Hydroxyoctanoyl-CoA <=> trans-Oct-2-enoyl-CoA + H2O (R04746, EC 4.2.1.17). Catalysed by enoyl-CoA hydratase: Echs1; enoyl-CoA hydratase / long-chain 3-hydroxyacyl-CoA dehydrogenase: Mtpalpha.
12. trans-Oct-2-enoyl-CoA => Octanoyl-CoA. Octanoyl-CoA + NADP+ <=> trans-Oct-2-enoyl-CoA + NADPH + H+ (R03776, EC 1.3.1.38). Catalysed by mitochondrial enoyl-[acyl-carrier protein] reductase / trans-2-enoyl-CoA reductase: 106712097, 106712126.
13. Octanoyl-CoA + Acetyl-CoA => 3-Oxodecanoyl-CoA. Octanoyl-CoA + Acetyl-CoA <=> CoA + 3-Oxodecanoyl-CoA (R03778, EC 2.3.1.16). Catalysed by acetyl-CoA acyltransferase 2: 106716645, 106716779, yip2; acetyl-CoA acyltransferase: Mtpbeta.
14. 3-Oxodecanoyl-CoA <=> (S)-Hydroxydecanoyl-CoA. (S)-Hydroxydecanoyl-CoA + NAD+ <=> 3-Oxodecanoyl-CoA + NADH + H+ (R04743, EC 1.1.1.211, 1.1.1.35). Catalysed by 3-hydroxyacyl-CoA dehydrogenase: 106713161, 3HCD; enoyl-CoA hydratase / long-chain 3-hydroxyacyl-CoA dehydrogenase: Mtpalpha.
15. (S)-Hydroxydecanoyl-CoA <=> trans-Dec-2-enoyl-CoA. (S)-Hydroxydecanoyl-CoA <=> trans-Dec-2-enoyl-CoA + H2O (R04744, EC 4.2.1.17). Catalysed by enoyl-CoA hydratase: Echs1; enoyl-CoA hydratase / long-chain 3-hydroxyacyl-CoA dehydrogenase: Mtpalpha.
16. trans-Dec-2-enoyl-CoA => Decanoyl-CoA. Decanoyl-CoA + NADP+ <=> trans-Dec-2-enoyl-CoA + NADPH + H+ (R04753, EC 1.3.1.38). Catalysed by mitochondrial enoyl-[acyl-carrier protein] reductase / trans-2-enoyl-CoA reductase: 106712097, 106712126.
17. Decanoyl-CoA + Acetyl-CoA => 3-Oxododecanoyl-CoA. Decanoyl-CoA + Acetyl-CoA <=> CoA + 3-Oxododecanoyl-CoA (R04742, EC 2.3.1.16). Catalysed by acetyl-CoA acyltransferase 2: 106716645, 106716779, yip2; acetyl-CoA acyltransferase: Mtpbeta.
18. 3-Oxododecanoyl-CoA <=> (S)-3-Hydroxydodecanoyl-CoA. (S)-3-Hydroxydodecanoyl-CoA + NAD+ <=> 3-Oxododecanoyl-CoA + NADH + H+ (R04741, EC 1.1.1.211, 1.1.1.35). Catalysed by 3-hydroxyacyl-CoA dehydrogenase: 106713161, 3HCD; enoyl-CoA hydratase / long-chain 3-hydroxyacyl-CoA dehydrogenase: Mtpalpha.
19. (S)-3-Hydroxydodecanoyl-CoA <=> 2-trans-Dodecenoyl-CoA. (S)-3-Hydroxydodecanoyl-CoA <=> 2-trans-Dodecenoyl-CoA + H2O (R04170, EC 4.2.1.17). Catalysed by enoyl-CoA hydratase: Echs1; enoyl-CoA hydratase / long-chain 3-hydroxyacyl-CoA dehydrogenase: Mtpalpha.
20. 2-trans-Dodecenoyl-CoA => Lauroyl-CoA. Lauroyl-CoA + NADP+ <=> 2-trans-Dodecenoyl-CoA + NADPH + H+ (R03856, EC 1.3.1.38). Catalysed by mitochondrial enoyl-[acyl-carrier protein] reductase / trans-2-enoyl-CoA reductase: 106712097, 106712126.
21. Lauroyl-CoA + Acetyl-CoA => 3-Oxotetradecanoyl-CoA. Lauroyl-CoA + Acetyl-CoA <=> CoA + 3-Oxotetradecanoyl-CoA (R03858, EC 2.3.1.16). Catalysed by acetyl-CoA acyltransferase 2: 106716645, 106716779, yip2; acetyl-CoA acyltransferase: Mtpbeta.
22. 3-Oxotetradecanoyl-CoA <=> (S)-3-Hydroxytetradecanoyl-CoA. (S)-3-Hydroxytetradecanoyl-CoA + NAD+ <=> 3-Oxotetradecanoyl-CoA + NADH (R04739, EC 1.1.1.211, 1.1.1.35). Catalysed by 3-hydroxyacyl-CoA dehydrogenase: 106713161, 3HCD; enoyl-CoA hydratase / long-chain 3-hydroxyacyl-CoA dehydrogenase: Mtpalpha.
23. (S)-3-Hydroxytetradecanoyl-CoA <=> trans-Tetradec-2-enoyl-CoA. (S)-3-Hydroxytetradecanoyl-CoA <=> trans-Tetradec-2-enoyl-CoA + H2O (R04740, EC 4.2.1.17). Catalysed by enoyl-CoA hydratase: Echs1; enoyl-CoA hydratase / long-chain 3-hydroxyacyl-CoA dehydrogenase: Mtpalpha.
24. trans-Tetradec-2-enoyl-CoA => Tetradecanoyl-CoA. Tetradecanoyl-CoA + NADP+ <=> trans-Tetradec-2-enoyl-CoA + NADPH + H+ (R03989, EC 1.3.1.38). Catalysed by mitochondrial enoyl-[acyl-carrier protein] reductase / trans-2-enoyl-CoA reductase: 106712097, 106712126.
25. Tetradecanoyl-CoA + Acetyl-CoA => 3-Oxopalmitoyl-CoA. Tetradecanoyl-CoA + Acetyl-CoA <=> CoA + 3-Oxopalmitoyl-CoA (R03991, EC 2.3.1.16). Catalysed by acetyl-CoA acyltransferase 2: 106716645, 106716779, yip2; acetyl-CoA acyltransferase: Mtpbeta.
26. 3-Oxopalmitoyl-CoA <=> (S)-3-Hydroxyhexadecanoyl-CoA. (S)-3-Hydroxyhexadecanoyl-CoA + NAD+ <=> 3-Oxopalmitoyl-CoA + NADH + H+ (R04737, EC 1.1.1.211, 1.1.1.35). Catalysed by 3-hydroxyacyl-CoA dehydrogenase: 106713161, 3HCD; enoyl-CoA hydratase / long-chain 3-hydroxyacyl-CoA dehydrogenase: Mtpalpha.
27. (S)-3-Hydroxyhexadecanoyl-CoA <=> trans-Hexadec-2-enoyl-CoA. (S)-3-Hydroxyhexadecanoyl-CoA <=> trans-Hexadec-2-enoyl-CoA + H2O (R04738, EC 4.2.1.17). Catalysed by enoyl-CoA hydratase: Echs1; enoyl-CoA hydratase / long-chain 3-hydroxyacyl-CoA dehydrogenase: Mtpalpha.
28. trans-Hexadec-2-enoyl-CoA => Palmitoyl-CoA. Palmitoyl-CoA + NADP+ <=> trans-Hexadec-2-enoyl-CoA + NADPH + H+ (R01278, EC 1.3.1.38). Catalysed by mitochondrial enoyl-[acyl-carrier protein] reductase / trans-2-enoyl-CoA reductase: 106712097, 106712126.

Further reactions:
* Palmitoyl-CoA => Hexadecanoic acid. Palmitoyl-CoA + H2O <=> CoA + Hexadecanoic acid (R01274, EC 3.1.2.22). Catalysed by palmitoyl-protein thioesterase: Ppt2 (106714176), 106719149.
* Malonyl-CoA + Very-long-chain acyl-CoA => Very-long-chain 3-oxoacyl-CoA. Very-long-chain acyl-CoA + Malonyl-CoA <=> Very-long-chain 3-oxoacyl-CoA + CO2 + CoA (R10825, EC 2.3.1.199). Catalysed by elongation of very long chain fatty acids protein 6: Baldspot (106710983); elongation of very long chain fatty acids protein 4: 106709809, 106709861, 106709916, 106709917, 106709918, 106709946, 106720222, 106721572; elongation of very long chain fatty acids protein 7: 106709857, 106709860, sit (106709915), 106716754, Elovl7 (106716773), 106716791.
* Very-long-chain 3-oxoacyl-CoA => Very-long-chain (3R)-3-hydroxyacyl-CoA. Very-long-chain (3R)-3-hydroxyacyl-CoA + NADP+ <=> Very-long-chain 3-oxoacyl-CoA + NADPH + H+ (R10826, EC 1.1.1.330). Catalysed by 17beta-estradiol 17-dehydrogenase / very-long-chain 3-oxoacyl-CoA reductase: spidey (106714614).
* Very-long-chain (3R)-3-hydroxyacyl-CoA => Very-long-chain trans-2,3-dehydroacyl-CoA. Very-long-chain (3R)-3-hydroxyacyl-CoA <=> Very-long-chain trans-2,3-dehydroacyl-CoA + H2O (R10827, EC 4.2.1.134). Catalysed by very-long-chain (3R)-3-hydroxyacyl-CoA dehydratase: Hacd2 (106710023), Hacd1 (106712344).
* Very-long-chain trans-2,3-dehydroacyl-CoA => Long-chain acyl-CoA. Very-long-chain acyl-CoA + NADP+ <=> Very-long-chain trans-2,3-dehydroacyl-CoA + NADPH + H+ (R10828, EC 1.3.1.93). Catalysed by very-long-chain enoyl-CoA reductase: Sc2 (106718707).

Modules complete in this genome:
* Fatty acid elongation in endoplasmic reticulum (M00415)
* Fatty acid elongation in mitochondria (M00085)
